Pathway: D-Amino acid metabolism - Nisaea acidiphila
KEGG pathway naci00470
Organism: Nisaea acidiphila (Prokaryotes > Bacteria > Alphaproteobacteria > Nisaea)
Projected from a reference pathway through KEGG orthologs, so not all of it need apply to this organism.
Class: Metabolism > Metabolism of other amino acids

Reactions:
  D-Arginine => 5-Guanidino-2-oxopentanoate. D-Arginine + Acceptor + H2O <=> 5-Guanidino-2-oxopentanoate + Ammonia + Reduced acceptor (R11018, EC 1.4.99.6). Catalysed by D-arginine dehydrogenase: NUH88_20540.
  D-Ornithine <=> 5-Amino-2-oxopentanoic acid. D-Ornithine + 2-Oxo acid <=> 5-Amino-2-oxopentanoic acid + D-Amino acid (R02459, EC 2.6.1.21). Catalysed by D-alanine transaminase: NUH88_07905.
  D-Arginine <=> 5-Guanidino-2-oxopentanoate. D-Arginine + 2-Oxo acid <=> 5-Guanidino-2-oxopentanoate + D-Amino acid (R02924, EC 2.6.1.21). Catalysed by D-alanine transaminase: NUH88_07905.
  L-Alanine <=> D-Alanine (R00401, EC 5.1.1.1). Catalysed by alanine racemase: alr (NUH88_18495).
  D-Alanine <=> Pyruvate. D-Alanine + 2-Oxoglutarate <=> Pyruvate + D-Glutamate (R01148, EC 2.6.1.21). Catalysed by D-alanine transaminase: NUH88_07905.
  D-Alanine => D-Alanyl-D-alanine. ATP + 2 D-Alanine <=> ADP + Orthophosphate + D-Alanyl-D-alanine (R01150, EC 6.3.2.4). Catalysed by D-alanine-D-alanine ligase: NUH88_16985.
  D-Alanine <=> Pyruvate. D-Amino acid + Pyruvate <=> 2-Oxo acid + D-Alanine (R01344, EC 2.6.1.21). Catalysed by D-alanine transaminase: NUH88_07905.
  D-Glutamine => D-Glutamate. D-Glutamine + H2O <=> D-Glutamate + Ammonia (R01579, EC 3.5.1.2). Catalysed by phosphoribosylformylglycinamidine synthase subunit PurQ / glutaminase: purQ (NUH88_20130).
  D-Glutamate => UDP-N-acetylmuramoyl-L-alanyl-D-glutamate. ATP + UDP-N-acetylmuramoyl-L-alanine + D-Glutamate <=> ADP + Orthophosphate + UDP-N-acetylmuramoyl-L-alanyl-D-glutamate (R02783, EC 6.3.2.9). Catalysed by UDP-N-acetylmuramoylalanine--D-glutamate ligase: murD (NUH88_17010).
  D-Glutamate => N-Acetyl-D-glutamate. D-Glutamate + Acetyl-CoA <=> N-Acetyl-D-glutamate + CoA (R13096, EC 2.3.1.-). Catalysed by D-glutamate N-acetyltransferase: NUH88_05815.
  N-Acetyl-D-glutamate <=> N-Acetyl-L-glutamate (R13097, EC 5.1.1.25). Catalysed by L-Ala-D/L-Glu epimerase / N-acetyl-D-glutamate racemase: NUH88_05810.
  D-Phenylalanine => Phenylpyruvate. D-Phenylalanine + H2O + Quinone <=> Phenylpyruvate + Ammonia + Hydroquinone (R01374, EC 1.4.5.1). Catalysed by D-amino-acid dehydrogenase: NUH88_15755.
  D-Phenylalanine <=> Phenylpyruvate. D-Phenylalanine + 2-Oxoglutarate <=> Phenylpyruvate + D-Glutamate (R01582, EC 2.6.1.21). Catalysed by D-alanine transaminase: NUH88_07905.
  LL-2,6-Diaminoheptanedioate <=> meso-2,6-Diaminoheptanedioate (R02735, EC 5.1.1.7). Catalysed by diaminopimelate epimerase: dapF (NUH88_11395).
  meso-2,6-Diaminoheptanedioate => L-Lysine. meso-2,6-Diaminoheptanedioate <=> L-Lysine + CO2 (R00451, EC 4.1.1.20). Catalysed by diaminopimelate decarboxylase: lysA (NUH88_12190).
  D-Lysine => 6-Amino-2-oxohexanoate. D-Lysine + 2-Oxo acid <=> 6-Amino-2-oxohexanoate + D-Amino acid (R02851, EC 2.6.1.21). Catalysed by D-alanine transaminase: NUH88_07905.
